One subsystem of EMBL GEMs Mycobacterium bohemicum DSM 44277, a genome-scale metabolic model of Mycobacterium bohemicum DSM 44277: 4 reactions.
The model file names no subsystems; reactions are grouped by the subsystem or pathway that their identifiers have in BiGG, VMH, KEGG or MetaCyc, so a group may be only a fragment of its pathway.

1. Galactosyltransferase LPS O antigen biosynthesis
   Undecaprenyl phosphate + UDPgalactose → UMP + Undecaprenyl-diphosphate-galactose  (cytosol)

2. Rhamnosyl transferase LPS O antigen biosynthesis
   DTDP-L-rhamnose + Undecaprenyl-diphosphate-galactose → DTDP + H+ + Undecaprenyl-diphosphate-galactose-rhamnose  (cytosol)

3. Mannosyl transferase LPS O antigen biosynthesis
   GDP-D-mannose + Undecaprenyl-diphosphate-galactose-rhamnose → GDP + H+ + Undecaprenyl-diphosphate-galactose-rhamnose-mannose  (cytosol)

4. Abequosyl transferase LPS O antigen biosynthesis
   Undecaprenyl-diphosphate-galactose-rhamnose-mannose + CDP-abequose → CDP + H+ + Undecaprenyl diphosphate galactose-rhamnose-mannose-abequose  (cytosol)

Subsystem: Lipopolysaccharide Biosynthesis / Recycling